# Cellular respiration > oxidative phosphorylation > cytochrome c > cytochrome c protein

Organism: Vaccinium macrocarpon
Source: MapMan bin assignment (PLAZA 5.0)

Genes assigned to this bin (2):
- vmacro01697
- vmacro22647

Identifier: 2.4.4.1
Parent bin: Cellular respiration > oxidative phosphorylation > cytochrome c
